Endocytosis - Hydractinia symbiolongicarpus
KEGG pathway hsy04144
Organism: Hydractinia symbiolongicarpus (Eukaryotes > Animals > other Eumetazoa > Cnidarians)
Derived from the reference map by orthology, which does not show that the pathway is active here.
Class: Cellular Processes > Transport and catabolism

Endocytosis is a mechanism for cells to remove ligands, nutrients, and plasma membrane (PM) proteins, and lipids from the cell surface, bringing them into the cell interior. Transmembrane proteins entering through clathrin-dependent endocytosis (CDE) have sequences in their cytoplasmic domains that bind to the APs (adaptor-related protein complexes) and enable their rapid removal from the PM. In addition to APs and clathrin, there are numerous accessory proteins including dynamin. Depending on the various proteins that enter the endosome membrane, these cargoes are sorted to distinct destinations. Some cargoes, such as nutrient receptors, are recycled back to the PM. Ubiquitylated membrane proteins, such as activated growth-factor receptors, are sorted into intraluminal vesicles and eventually end up in the lysosome lumen via multivesicular endosomes (MVEs). There are distinct mechanisms of clathrin-independent endocytosis (CIE) depending upon the cargo and the cell type.

Interactions and regulation (reference wiring, genes placed by orthology):
The complex of 130644807 [SH3KBP1] + 130635439 [SH3GL]/130636637 [SH3GL]/130612227 [SH3GLB1] + 130636380 [CBL] binds 130655592 [FGFR2] group (130655592 [FGFR2], 130636193 [FGFR2], 130644346 [FGFR2], 130644345 [FGFR3], 130647317 [FGFR3], 130648124 [FGFR3]).
The complex of 130654091 [EPN] + 130630557 [EPS15] binds 130655592 [FGFR2] group.
130636380 [CBL] group (130636380 [CBL], 130641376 [NEDD4], 130644378 [NEDD4], 130612339 [TRAF6], 130640785 [RNF41], 130641161 [RNF41], 130613906 [ITCH]) ubiquitinates 130655592 [FGFR2] group.
130636180 [VPS45]/130637756 [VPS45] binds 130625591 [RBSN].
130625591 [RBSN] binds 130640982 [EHD1].
130622028 [CHMP5] binds 130613891 [VPS4]/130614092 [VPS4].
130613891 [VPS4]/130614092 [VPS4] binds 130644676 [VTA1].
130645488 [CHMP7] binds 130614200 [CHMP4A_B].
130614200 [CHMP4A_B] binds 130622779 [PDCD6IP].
130644747 [CHMP1]/130614765 [CHMP1] binds the complex of 130613891 [VPS4]/130614092 [VPS4] + 130644676 [VTA1] and 130640957 [CHMP2A]/130641671 [CHMP2B].
130648785 [HGS] binds 130647032 [STAM].
130662581 [FAM125] binds 130622779 [PDCD6IP].

Genes:
130629144: ADP-ribosylation factor 6 [K07941]
130656788: phosphatidylinositol 4-phosphate 5-kinase type-1 beta-like [K00889; EC 2.7.1.68]
130654971: phospholipase D1-like [K01115; EC 3.1.4.4]
130612357: dynamin-1-like [K01528; EC 3.6.5.5]
130654786: clathrin light chain A-like [K04645]
130623354: clathrin heavy chain 1-like [K04646]
130662854: AP-2 complex subunit alpha-2-like [K11824]
130623727: AP-2 complex subunit beta-like [K11825]
130641414: AP-2 complex subunit mu-like [K11826]
130640863: AP-2 complex subunit sigma [K11827]
130640782: TGF-beta receptor type-1-like [K04674; EC 2.7.11.30]
130641160: TGF-beta receptor type-1-like [K04674; EC 2.7.11.30]
130641987: activin receptor type-1C-like [K04674; EC 2.7.11.30]
130630399: uncharacterized protein LOC130630399 [K04679]
130655592: fibroblast growth factor receptor 2-like [K05093; EC 2.7.10.1]
130636193: fibroblast growth factor receptor-like [K05093; EC 2.7.10.1]
130644346: fibroblast growth factor receptor 2-like isoform X1 [K05093; EC 2.7.10.1]
130644345: fibroblast growth factor receptor 4-like isoform X1 [K05094; EC 2.7.10.1]
130647317: fibroblast growth factor receptor 2-like [K05094; EC 2.7.10.1]
130648124: fibroblast growth factor receptor 2-like [K05094; EC 2.7.10.1]
130636380: E3 ubiquitin-protein ligase CBL-like [K04707; EC 2.3.2.27]
130644807: SH3 domain-containing kinase-binding protein 1-like [K12470]
130635439: endophilin-A3-like [K11247]
130636637: endophilin-A3-like [K11247]
130612227: endophilin-B1-like [K11248]
130621590: bridging integrator 2-like [K12562]
130654091: epsin-2-like [K12471]
130630557: epidermal growth factor receptor substrate 15-like 1 [K12472]
130621645: spartin-like [K19366]
130641376: E3 ubiquitin-protein ligase NEDD4-like isoform X1 [K10591; EC 2.3.2.26]
130644378: E3 ubiquitin-protein ligase NEDD4-like isoform X1 [K10591; EC 2.3.2.26]
130612339: TNF receptor-associated factor 6-like [K03175; EC 2.3.2.27]
130640785: E3 ubiquitin-protein ligase NRDP1-like [K11981; EC 2.3.2.27]
130641161: E3 ubiquitin-protein ligase NRDP1-like [K11981; EC 2.3.2.27]
130613906: E3 ubiquitin-protein ligase Itchy-like [K05632; EC 2.3.2.26]
130644746: low density lipoprotein receptor adapter protein 1-like isoform X1 [K12474]
130623550: beta-adrenergic receptor kinase 2-like [K00910; EC 2.7.11.15]
130644920: G protein-coupled receptor kinase 5-like [K08291; EC 2.7.11.16]
130635717: beta-arrestin-1-like [K04439]
130656221: actin-related protein 2 [K17260]
130641906: actin-related protein 3 [K18584]
130649517: actin-related protein 2/3 complex subunit 1A-like [K05757]
130649518: actin-related protein 2/3 complex subunit 1A-like [K05757]
130622685: actin-related protein 2/3 complex subunit 2-like [K05758]
130623341: actin-related protein 2/3 complex subunit 3-like [K05756]
130614236: actin-related protein 2/3 complex subunit 4 [K05755]
130612755: actin-related protein 2/3 complex subunit 5-B-like [K05754]
130626057: heat shock cognate 71 kDa protein-like [K03283]
130644698: heat shock cognate 71 kDa protein-like [K03283]
130621426: heat shock cognate 71 kDa protein-like [K03283]
130623545: heat shock cognate 71 kDa protein-like [K03283]
130625006: WASH complex subunit 4-like isoform X1 [K18465]
130654970: WASH complex subunit 5-like [K18464]
130654759: WASH complex subunit 3-like isoform X1 [K18463]
130626132: F-actin-capping protein subunit alpha-1-like [K10364]
130642100: F-actin-capping protein subunit beta-like [K10365]
130623953: vacuolar protein sorting-associated protein 29-like [K18467]
130628975: vacuolar protein sorting-associated protein 26B-like [K18466]
130614867: vacuolar protein sorting-associated protein 35-like [K18468]
130645759: sorting nexin-12-like [K17918]
130628712: STAM-binding protein-like [K11866; EC 3.4.19.12]
130626044: ras-related protein rab7 [K07897; EC 3.6.5.2]
130648785: hepatocyte growth factor-regulated tyrosine kinase substrate-like [K12182]
130647032: signal transducing adapter molecule 2-like isoform X1 [K04705]
130654093: tumor susceptibility gene 101 protein-like isoform X1 [K12183]
130662581: uncharacterized protein LOC130662581 [K12186]
130654011: vacuolar protein sorting-associated protein 28 homolog [K12184]
130636105: vacuolar protein sorting-associated protein 37A-like isoform X1 [K12185]
130623857: uncharacterized protein LOC130623857 [K12185]
130621656: vacuolar-sorting protein SNF8-like [K12188]
130655969: vacuolar protein-sorting-associated protein 36-like [K12190]
130614549: vacuolar protein-sorting-associated protein 25-like [K12189]
130648949: charged multivesicular body protein 6-A-like [K12195]
130614200: charged multivesicular body protein 4c-like isoform X1 [K12194]
130645254: charged multivesicular body protein 3-like [K12193]
130640957: charged multivesicular body protein 2a-like [K12191]
130641671: charged multivesicular body protein 2b-like [K12192]
130645488: charged multivesicular body protein 7-like [K15053]
130613891: vacuolar protein sorting-associated protein 4-like isoform X1 [K12196]
130614092: uncharacterized protein LOC130614092 [K12196]
130644676: vacuolar protein sorting-associated protein VTA1 homolog [K12199]
130644747: charged multivesicular body protein 1b-like [K12197]
130614765: charged multivesicular body protein 1a-like [K12197]
130622028: charged multivesicular body protein 5-like [K12198]
130641771: IST1 homolog [K19476]
130622779: programmed cell death 6-interacting protein-like [K12200]
130641619: maspardin-like [K19367]
130644631: maspardin-like [K19367]
130634057: sorting nexin-2-like [K17917]
130625808: sorting nexin-5-like [K17920]
130656628: sorting nexin-32-like [K17920]
130625498: ras-like GTP-binding protein RHO [K04513]
130626139: ras-like GTP-binding protein RHO [K04513]
130626142: ras-like GTP-binding protein RHO [K04513]
130656639: ras-like GTP-binding protein Rho1 [K04513]
130641821: ras-like GTP-binding protein RHO [K04513]
130655536: folate receptor gamma-like [K13649]
130641562: ras-related protein Rab-5B-like [K07888]
130623773: rab GTPase-binding effector protein 1-like isoform X1 [K12480]
130625591: rabenosyn-5-like [K12481]
130628773: RUN and FYVE domain-containing protein 2-like [K12482]
130640982: EH domain-containing protein 3-like [K12483]
130636180: vacuolar protein sorting-associated protein 45-like [K12479]
130637756: vacuolar protein sorting-associated protein 45-like [K12479]
130622776: sorting nexin-4-like isoform X1 [K17919]
130647276: ras-related protein Rab-22A-like [K07891]
130647278: ras-related protein Rab-22A-like [K07891]
130648317: ras-related protein Rab-22A-like [K07891]
130648318: ras-related protein Rab-22A-like [K07891]
130654348: ras-related protein Rab-10-like [K07903]
130653897: GTP-binding protein Di-Ras1-like [K07901]
130656338: ras-related protein Rab-8A-like [K07901]
130623340: ras-related protein Rab-35-like [K07876]
130656394: ras-related protein Rab-11B-like [K07904]
130641477: ras-related protein Rab-11B-like [K07904]
130642256: uncharacterized protein LOC130642256 [K07904]
130656710: protrudin-like isoform X1 [K19368]
130621917: kinesin heavy chain-like [K10396; EC 5.6.1.3]
130649268: rab11 family-interacting protein 4-like [K12485]
130613791: partitioning defective 6 homolog gamma-like [K06093]
130641021: protein kinase C iota type-like [K06069; EC 2.7.11.13]
130641416: cell division control protein 42 homolog [K04393]
130641417: cdc42 homolog [K04393]
130654779: stromal membrane-associated protein 1-like [K12486]
130623421: ARF GTPase-activating protein GIT1-like isoform X1 [K12487]
130647791: arf-GAP with SH3 domain, ANK repeat and PH domain-containing protein 1-like isoform X1 [K12488]
130641120: arf-GAP with coiled-coil, ANK repeat and PH domain-containing protein 2-like [K12489]
130644182: arf-GAP with coiled-coil, ANK repeat and PH domain-containing protein 2-like [K12489]
130622771: centaurin-gamma-1A-like [K12491]
130654132: ADP-ribosylation factor GTPase-activating protein 1-like [K12492]
130654239: ADP-ribosylation factor GTPase-activating protein 3-like [K12493]
130628968: PH and SEC7 domain-containing protein 2-like [K12494]
130648806: cytohesin-1-like [K18441]
130655640: brefeldin A-inhibited guanine nucleotide-exchange protein 1-like isoform X1 [K18442]
130647652: Golgi-specific brefeldin A-resistance guanine nucleotide exchange factor 1-like [K18443]
130649275: ADP-ribosylation factor 2-like [K07937]
130635514: ADP-ribosylation factor 1-like 2 [K07937]
130635601: ADP-ribosylation factor 1-like 2 [K07937]
130621213: ADP-ribosylation factor 1-like 2 [K07937]
130621788: ADP-ribosylation factor 1-like 2 [K07937]
130625592: ADP-ribosylation factor 4 [K07939]

Compounds on the reference map, across all species:
GDP; GTP; 1-Phosphatidyl-1D-myo-inositol 3-phosphate; 1-Phosphatidyl-D-myo-inositol 4,5-bisphosphate; Phosphatidylinositol-3,4,5-trisphosphate; 1-Phosphatidyl-1D-myo-inositol 3,5-bisphosphate

Related pathways:
Phosphatidylinositol signaling system; SNARE interactions in vesicular transport; Lysosome; TGF-beta signaling pathway
